A KEGG organism pathway
Organism: Streptomyces decoyicus (Prokaryotes > Bacteria > Actinomycetota > Streptomyces)
Genes are placed on KEGG's reference pathway by orthology. The organism may not use every step.

[Reactions]
Dolichyl phosphate D-mannose + [Protein]-L-serine <=> Dolichyl phosphate + G13027 (R07620, EC 2.4.1.109). Catalysed by dolichyl-phosphate-mannose-protein mannosyltransferase: K7C20_15420.

The pathway described above: Other types of O-glycan biosynthesis - Streptomyces decoyicus
KEGG pathway sdw00514
Class: Metabolism > Glycan biosynthesis and metabolism
